Phospholipid metabolism in Streptomyces tsukubensis NRRL18488

Class: Lipid metabolism. Proteins placed by automatic annotation (unreviewed entries).

Other members. Genes: STSU_030125 (A0A7G3UKB3)
